A KEGG organism pathway
Organism: Enoplosus armatus (old wife) (Eukaryotes > Animals > Fishes > other Teleostei)
Derived from the reference map by orthology, which does not show that the pathway is active here.
Only part of this genome's gene assignments is listed here.

## Interactions and regulation (reference wiring, genes placed by orthology)
* cubn binds amn.
* Cyanocobalamin/Methylcobalamin/Cobamide coenzyme binds cubn.
* Cyanocobalamin/Methylcobalamin/Cobamide coenzyme binds mmachc.
* tcn2 binds Cyanocobalamin/Methylcobalamin/Cobamide coenzyme.
* Retinol binds 139285212 [RBP2].

## Genes
* lrata (139298902): phosphatidylcholine-retinol O-acyltransferase [K00678; EC 2.3.1.135]
* 139299410: phosphatidylcholine-retinol O-acyltransferase [K00678; EC 2.3.1.135]
* lratb.1 (139305576): phosphatidylcholine-retinol O-acyltransferase [K00678; EC 2.3.1.135]
* lratb.2 (139305581): phosphatidylcholine-retinol O-acyltransferase [K00678; EC 2.3.1.135]
* btd (139298554): biotinidase [K01435; EC 3.5.1.12]
* abcc6a (139296054): ATP-binding cassette, subfamily C (CFTR/MRP), member 1 [K05665; EC 7.6.2.3]
* abcc1 (139299930): ATP-binding cassette, subfamily C (CFTR/MRP), member 1 [K05665; EC 7.6.2.3]
* 139301394: ATP-binding cassette, subfamily C (CFTR/MRP), member 1 [K05665; EC 7.6.2.3]
* abcd4 (139301873): ATP-binding cassette, subfamily D (ALD), member 4 [K05678; EC 7.6.2.8]
* scarb1 (139301556): scavenger receptor class B, member 1 [K13885]
* slc5a6b (139297372): solute carrier family 5 (sodium-dependent multivitamin transporter), member 6 [K14386]
* slc5a6a (139302096): solute carrier family 5 (sodium-dependent multivitamin transporter), member 6 [K14386]
* apoba (139297797): apolipoprotein B [K14462]
* slc19a1 (139306997): solute carrier family 19 (folate transporter), member 1 [K14609]
* slc19a3b (139285017): solute carrier family 19 (thiamine transporter), member 2/3 [K14610]
* slc19a3a (139285491): solute carrier family 19 (thiamine transporter), member 2/3 [K14610]
* 139288061: solute carrier family 19 (thiamine transporter), member 2/3 [K14610]
* slc19a2 (139306789): solute carrier family 19 (thiamine transporter), member 2/3 [K14610]
* 139286465: solute carrier family 23 (nucleobase transporter), member 1 [K14611]
* slc23a4 (139286544): solute carrier family 23 (nucleobase transporter), member 1 [K14611]
* slc23a1 (139295388): solute carrier family 23 (nucleobase transporter), member 1 [K14611]
* slc46a1 (139285849): MFS transporter, PCFT/HCP family, solute carrier family 46 (folate transporter), member 1 [K14613]
* cubn (139304103): cubilin [K14616]
* lmbrd1 (139294449): LMBR1 domain-containing protein 1 [K14617]
* mmachc (139288112): cyanocobalamin reductase (cyanide-eliminating) / alkylcobalamin dealkylase [K14618; EC 1.16.1.6, 2.5.1.151]
* tcn2 (139283857): transcobalamin-2 [K14619]
* slc52a3-1 (139289255): riboflavin transporter 2 [K14620]
* 139290303: riboflavin transporter 2 [K14620]
* slc52a3-2a (139299008): riboflavin transporter 2 [K14620]
* 139285212: retinol binding protein 2 [K14622]
* amn (139300171): protein amnionless [K18259]

The pathway described above: Vitamin digestion and absorption - Enoplosus armatus (old wife)
KEGG pathway earm04977
Class: Organismal Systems > Digestive system
